MapMan bin: Cell cycle organisation > mitosis and meiosis > chromosome segregation > prospindle assembly factor (TPX2)
Species: Asparagus officinalis
Database: MapMan bin assignment (PLAZA 5.0)
Identifier: 13.3.2.1
Parent bin: Cell cycle organisation > mitosis and meiosis > chromosome segregation

Genes assigned to this bin (1):
- evm.TU.AsparagusV1_07.3813.V1.1
